Tetrahydrofolate interconversion in Roseobacter denitrificans OCh 114

Class: One-carbon metabolism. Proteins placed by automatic annotation (unreviewed entries).

Member: glycine hydroxymethyltransferase (EC 2.1.2.1); D-alanine 2-hydroxymethyltransferase (EC 2.1.2.7). Genes: glyA (RD1_3991, Q160A9), glyA (RD1_1165, Q16B27)
  (6R)-5,10-methylene-5,6,7,8-tetrahydrofolate + glycine + H2O = (6S)-5,6,7,8-tetrahydrofolate + L-serine [RHEA:15481]
  (6R)-5,10-methylene-5,6,7,8-tetrahydrofolate + D-alanine + H2O = 2-methylserine + (6S)-5,6,7,8-tetrahydrofolate [RHEA:10064]
Member: methylenetetrahydrofolate reductase (NADH) (EC 1.5.1.54); methylenetetrahydrofolate reductase [NAD(P)H] (EC 1.5.1.20). Genes: metF (RD1_1762, Q169G2)
  (6S)-5-methyl-5,6,7,8-tetrahydrofolate + NAD(+) = (6R)-5,10-methylene-5,6,7,8-tetrahydrofolate + NADH + H(+) [RHEA:19821]
